One subsystem of AGORA2 Lachnospiraceae nov ERR1022398, a genome-scale metabolic model of Lachnospiraceae nov ERR1022398, version 2.01: 13 reactions and 9 genes.
Reactions are grouped by the subsystem they have in other AGORA2 strains.

1. L-aspartate oxidase, EC 1.4.3.16
   L-aspartate + Water + O2 -> Hydrogen peroxide + Ammonium + Oxaloacetate  (cytoplasm)
   Genes: ERR1022398.contigs.RAST.CDS.2897

2. L-aspartate oxidase, EC 1.4.3.16
   L-aspartate + Fumarate -> proton + Iminoaspartate + Succinate  (cytoplasm)

3. quinolinate synthase, EC 4.1.99.-
   Dihydroxyacetone phosphate + Iminoaspartate -> 2 Water + hydrogenphosphate + quinolinate(2-)  (cytoplasm)
   Genes: ERR1022398.contigs.RAST.CDS.2898

4. Nicotinate-Nucleotide Diphosphorylase (Carboxylating), EC 2.4.2.19
   2 proton + 5-Phospho-alpha-D-ribose 1-diphosphate + quinolinate(2-) -> Carbon dioxide + Nicotinate D-ribonucleotide + Diphosphate  (cytoplasm)
   Genes: ERR1022398.contigs.RAST.CDS.2896

5. Nicotinate-Nucleotide Adenylyltransferase, EC 2.7.7.1, 2.7.7.18
   ATP + proton + Nicotinate D-ribonucleotide -> Deamino-NAD+ + Diphosphate  (cytoplasm)
   Genes: ERR1022398.contigs.RAST.CDS.1190

6. NAD synthase (nh3), EC 6.3.1.5, 6.3.5.1
   ATP + Deamino-NAD+ + Ammonium -> AMP + proton + Nicotinamide adenine dinucleotide + Diphosphate  (cytoplasm)
   Genes: ERR1022398.contigs.RAST.CDS.1796

7. NAD Synthase (Glutamine-Hydrolysing), EC 6.3.5.1
   ATP + Deamino-NAD+ + L-glutamine + Water -> AMP + L-glutamate + proton + Nicotinamide adenine dinucleotide + Diphosphate  (cytoplasm)
   Genes: ERR1022398.contigs.RAST.CDS.1796

8. Nicotinate-nucleotide dimethylbenzimidazole phosphoribosyltransferase, EC 2.4.2.21
   5,6-Dimethylbenzimidazole + Nicotinate D-ribonucleotide -> N1-(5-Phospho-alpha-D-ribosyl)-5,6-dimethylbenzimidazole + proton + Nicotinate  (cytoplasm)
   Genes: ERR1022398.contigs.RAST.CDS.598

9. NAPRTase, EC 2.4.2.11
   proton + Nicotinate + 5-Phospho-alpha-D-ribose 1-diphosphate -> Nicotinate D-ribonucleotide + Diphosphate  (cytoplasm)
   Genes: ERR1022398.contigs.RAST.CDS.2886

10. L-aspartate oxidase, EC 1.4.3.16
   L-aspartate + O2 -> Hydrogen peroxide + proton + Iminoaspartate  (cytoplasm)
   Genes: ERR1022398.contigs.RAST.CDS.2897

11. NAD Kinase, EC 2.7.1.23
   ATP + Nicotinamide adenine dinucleotide -> ADP + proton + Nicotinamide adenine dinucleotide phosphate  (cytoplasm)
   Genes: ERR1022398.contigs.RAST.CDS.1234

12. NAD kinase (dTTP), EC 2.7.1.23
   dTTP + Nicotinamide adenine dinucleotide -> dTDP + proton + Nicotinamide adenine dinucleotide phosphate  (cytoplasm)
   Genes: ERR1022398.contigs.RAST.CDS.1234

13. nicotinamidase, EC 3.5.1.19
   Water + Nicotinamide -> Nicotinate + Ammonium  (cytoplasm)
   Genes: ERR1022398.contigs.RAST.CDS.2032

Subsystem: NAD metabolism